A KEGG organism pathway
Organism: Ketobacter alkanivorans (Prokaryotes > Bacteria > other Gammaproteobacteria > Ketobacter)
Derived from the reference map by orthology, which does not show that the pathway is active here.

Reaction sequence 1:
1) Pimeloyl-[acyl-carrier protein] => 8-Amino-7-oxononanoate. Pimeloyl-[acyl-carrier protein] + L-Alanine <=> 8-Amino-7-oxononanoate + Acyl-carrier protein + CO2 (R10124, EC 2.3.1.47). Catalysed by 8-amino-7-oxononanoate synthase: bioF (Kalk_06145).
2) New starting compound: Pimeloyl-CoA => 8-Amino-7-oxononanoate. Pimeloyl-CoA + L-Alanine <=> 8-Amino-7-oxononanoate + CoA + CO2 (R03210, EC 2.3.1.47). Catalysed by 8-amino-7-oxononanoate synthase: bioF.
3) 8-Amino-7-oxononanoate => 7,8-Diaminononanoate. S-Adenosyl-L-methionine + 8-Amino-7-oxononanoate <=> S-Adenosyl-4-methylthio-2-oxobutanoate + 7,8-Diaminononanoate (R03231, EC 2.6.1.62). Catalysed by adenosylmethionine---8-amino-7-oxononanoate aminotransferase: Kalk_13020.
4) 7,8-Diaminononanoate => Dethiobiotin. ATP + 7,8-Diaminononanoate + CO2 <=> ADP + Orthophosphate + Dethiobiotin (R03182, EC 6.3.3.3). Catalysed by dethiobiotin synthetase: bioD (Kalk_06130).
5) Dethiobiotin => Biotin. Dethiobiotin + Sulfur donor + 2 S-Adenosyl-L-methionine + 2 e- + 2 H+ <=> Biotin + 2 L-Methionine + 2 5'-Deoxyadenosine (R01078, EC 2.8.1.6). Catalysed by biotin synthase: bioB (Kalk_06150).

Reaction sequence 2 (genes listed for only part of it):
1) Malonyl-[acyl-carrier protein] => Malonyl-[acp] methyl ester. S-Adenosyl-L-methionine + Malonyl-[acyl-carrier protein] <=> S-Adenosyl-L-homocysteine + Malonyl-[acp] methyl ester (R09543, EC 2.1.1.197). Catalysed by malonyl-CoA O-methyltransferase: bioC (Kalk_06135).
2) Malonyl-[acp] methyl ester => 3-Ketoglutaryl-[acp] methyl ester. Malonyl-[acp] methyl ester + Malonyl-[acyl-carrier protein] <=> 3-Ketoglutaryl-[acp] methyl ester + CO2 + Acyl-carrier protein (R10115, EC 2.3.1.179, 2.3.1.41). Catalysed by 3-oxoacyl-[acyl-carrier-protein] synthase I: Kalk_04485, Kalk_15605; 3-oxoacyl-[acyl-carrier-protein] synthase II: fabF (Kalk_20320).
3) 3-Ketoglutaryl-[acp] methyl ester => 3-Hydroxyglutaryl-[acp] methyl ester. 3-Ketoglutaryl-[acp] methyl ester + NADPH + H+ <=> 3-Hydroxyglutaryl-[acp] methyl ester + NADP+ (R10116, EC 1.1.1.100). Catalysed by 3-oxoacyl-[acyl-carrier protein] reductase: fabG (Kalk_00705), Kalk_07515, Kalk_07995, fabG (Kalk_17625), Kalk_18545, fabG (Kalk_20310).
4) 3-Hydroxyglutaryl-[acp] methyl ester => Enoylglutaryl-[acp] methyl ester. 3-Hydroxyglutaryl-[acp] methyl ester <=> Enoylglutaryl-[acp] methyl ester + H2O (R10117, EC 4.2.1.59). Catalysed by 3-hydroxyacyl-[acyl-carrier-protein] dehydratase: fabZ (Kalk_04535).
5) Enoylglutaryl-[acp] methyl ester => Glutaryl-[acp] methyl ester. Reaction R10118. No gene is listed for this step.
6) Glutaryl-[acp] methyl ester => 3-Ketopimeloyl-[acp] methyl ester. Glutaryl-[acp] methyl ester + Malonyl-[acyl-carrier protein] <=> 3-Ketopimeloyl-[acp] methyl ester + CO2 + Acyl-carrier protein (R10119, EC 2.3.1.179, 2.3.1.41). Catalysed by 3-oxoacyl-[acyl-carrier-protein] synthase I: Kalk_04485, Kalk_15605; 3-oxoacyl-[acyl-carrier-protein] synthase II: fabF.
7) 3-Ketopimeloyl-[acp] methyl ester => 3-Hydroxypimeloyl-[acp] methyl ester. 3-Ketopimeloyl-[acp] methyl ester + NADPH + H+ <=> 3-Hydroxypimeloyl-[acp] methyl ester + NADP+ (R10120, EC 1.1.1.100). Catalysed by 3-oxoacyl-[acyl-carrier protein] reductase: fabG, Kalk_07515, Kalk_07995, Kalk_18545.
8) 3-Hydroxypimeloyl-[acp] methyl ester => Enoylpimeloyl-[acp] methyl ester. 3-Hydroxypimeloyl-[acp] methyl ester <=> Enoylpimeloyl-[acp] methyl ester + H2O (R10121, EC 4.2.1.59). Catalysed by 3-hydroxyacyl-[acyl-carrier-protein] dehydratase: fabZ.
9) Enoylpimeloyl-[acp] methyl ester => Pimeloyl-[acyl-carrier protein] methyl ester. Reaction R10122. No gene is listed for this step.
10) Pimeloyl-[acyl-carrier protein] methyl ester => Pimeloyl-[acyl-carrier protein]. Pimeloyl-[acyl-carrier protein] methyl ester + H2O <=> Pimeloyl-[acyl-carrier protein] + Methanol (R09725, EC 3.1.1.85). Catalysed by pimeloyl-[acyl-carrier protein] methyl ester esterase: bioH (Kalk_06140).

Further reactions:
8-Amino-7-(carboxyamino)nonanoate => Dethiobiotin. 8-Amino-7-(carboxyamino)nonanoate + ATP <=> Dethiobiotin + ADP + Orthophosphate (R12934, EC 6.3.3.3). Catalysed by dethiobiotin synthetase: bioD.
Biotin => Biotinyl-5'-AMP. ATP + Biotin <=> Diphosphate + Biotinyl-5'-AMP (R01074, EC 6.3.4.15). Catalysed by BirA family transcriptional regulator, biotin operon repressor / biotin---[acetyl-CoA-carboxylase] ligase: Kalk_06455.
Biotinyl-5'-AMP => Holo-[carboxylase]. Biotinyl-5'-AMP + Apo-[carboxylase] <=> AMP + Holo-[carboxylase] (R05145, EC 6.3.4.15). Catalysed by BirA family transcriptional regulator, biotin operon repressor / biotin---[acetyl-CoA-carboxylase] ligase: Kalk_06455.

Name of this pathway: Biotin metabolism - Ketobacter alkanivorans
KEGG pathway kak00780
Class: Metabolism > Metabolism of cofactors and vitamins

Biotin (vitamin H or vitamin B7) is the essential cofactor of biotin-dependent carboxylases, such as pyruvate carboxylase and acetyl-CoA carboxylase. Mammals cannot synthesize biotin, while in bacteria, fungi, and plants it is synthesized from pimelate thioester through different pathways. In E. coli and many organisms, pimelate thioester is derived from malonyl-ACP. The pathway starts with the methylation to malonyl-ACP methyl ester, followed by the fatty acid chain elongation cycle to form pimeloyl-ACP methyl ester, which is then demethylated to form pimeloyl-ACP. Pimeloyl-ACP is converted to biotin through the final four steps in the biotin bicyclic ring assembly, which are conserved among biotin-producing organisms. In B. subtilis, biotin is derived from pimeloyl-ACP formed by oxidative cleavage of long-chain acyl-ACPs. Some bacteria synthesize biotin from pimeloyl-CoA derived from pimelate. Biotin is covalently attached to biotin-dependent carboxylase by biotin protein ligase, also known as holocarboxylase synthase in mammals, to form an active holocarboxylase. After degradation of the biotinylated carboxylase into biocytin, it is further degraded by biotinidase to release free biotin, which is recycled in holocarboxylase synthesis. Biotin is catabolized by beta-oxidation of the valeric acid side chain or oxidation of sulfur in the heterocyclic ring.

Modules complete in this genome:
Biotin biosynthesis, pimeloyl-ACP/CoA => biotin (M00123)
